Organism: Photorhabdus stackebrandtii. Proteins placed by automatic annotation (unreviewed entries).

Member. Genes: C5470_05040 (A0A7X5TJE9)
  apo-[peptidyl-carrier protein] + CoA = holo-[peptidyl-carrier protein] + adenosine 3',5'-bisphosphate + H(+) [RHEA:46228]
  apo-[aryl-carrier protein] + CoA = holo-[aryl-carrier protein] + adenosine 3',5'-bisphosphate + H(+) [RHEA:48404]

Pathway: enterobactin biosynthesis (siderophore biosynthesis) in Photorhabdus stackebrandtii.
